L-proline degradation into L-glutamate in Zoogloea oleivorans

Class: Amino-acid degradation. Proteins placed by automatic annotation (unreviewed entries).

Sub-pathway: L-glutamate from L-proline
Step 2 of 2: L-glutamate gamma-semialdehyde dehydrogenase (EC 1.2.1.88); proline dehydrogenase (EC 1.5.5.2). Genes: putA (ETQ85_12305, A0A6C2CR65)
  L-glutamate 5-semialdehyde + NAD(+) + H2O = L-glutamate + NADH + 2 H(+) [RHEA:30235]
  L-proline + a quinone = (S)-1-pyrroline-5-carboxylate + a quinol + H(+) [RHEA:23784]
